AMP biosynthesis via salvage pathway in Halopseudomonas phragmitis

Class: Purine metabolism. Proteins placed by automatic annotation (unreviewed entries).

Sub-pathway: AMP from ADP
Step 1 of 1: adenylate kinase (EC 2.7.4.3). Genes: adk (BVH74_00345, A0A1V0B0A9)
  AMP + ATP = 2 ADP [RHEA:12973]

Sub-pathway: AMP from adenine
Step 1 of 1: adenine phosphoribosyltransferase (EC 2.4.2.7). Genes: apt (BVH74_16010, A0A1V0B8B0)
  AMP + diphosphate = 5-phospho-alpha-D-ribose 1-diphosphate + adenine [RHEA:16609]
